Carbohydrate-active enzymes of one genome, by CAZy family (locus or protein name [GenBank protein]).
Glycoside Hydrolases (GH) in 37 proteins; GlycosylTransferases (GT) in 33 proteins; Carbohydrate Esterases (CE) in 4 proteins; Carbohydrate-Binding Modules (CBM) in 8 proteins

GH1 (3): MC63_001660 [AUU29898.1]; MC63_006335 [AUU30665.1]; MC63_007180 [AUU33522.1]
GH2 (2): MC63_005265 [AUU30490.1]; MC63_013700 [AUU31794.1]
GH3 (2): MC63_016470 [AUU32203.1]; MC63_010165 [AUU31298.1]
GH4 (2): MC63_013045 [AUU31692.1]; MC63_023185 [AUU33248.1]
GH8 (1): MC63_002930 [AUU30106.1]
GH13 (2): MC63_023835 (TreC) [AUU33353.1]; MC63_011715 [AUU31502.1]
GH23 (5): MC63_015960 [AUU32123.1]; MC63_007925 [AUU30927.1]; MC63_022620 [AUU33648.1]; MC63_025790 [AUU33790.1]; MC63_005935 [AUU30598.1]
GH23+CBM50+CBM50 (1): MC63_021500 [AUU32963.1]
GH24 (2): MC63_017550 [AUU32362.1]; MC63_015135 (fragment) [AUU31994.1]
GH25 (1): MC63_010420 [AUU31332.1]
GH31 (1): MC63_002175 [AUU29974.1]
GH32 (1): MC63_008960 [AUU31095.1]
GH37 (2): MC63_015905 (TreA) [AUU32115.1]; MC63_003500 (TreF) [AUU30190.1]
GH63 (1): MC63_005245 [AUU30487.1]
GH73 (1): MC63_016600 (FlgJ) [AUU32227.1]
GH77 (1): MC63_003570 [AUU30200.1]
GH102 (1): MC63_006660 [AUU30721.1]
GH103 (1): MC63_007255 [AUU30827.1]
GH186 (2): MC63_016775 (MdoG) [AUU33601.1]; MC63_014780 (MdoD) [AUU31949.1]
GHnc (2): MC63_003400 [AUU30173.1]; MC63_016520 [AUU32212.1]
GT2 (7): MC63_010750 [AUU31384.1]; MC63_010755 [AUU33547.1]; MC63_002380 [AUU30012.1]; MC63_020700 [AUU32841.1]; MC63_009485 [AUU31185.1]; MC63_016770 [AUU32257.1]; MC63_020660 [AUU32836.1]
GT4 (5): MC63_002315 [AUU29999.1]; MC63_010635 (WcaC) [AUU31366.1]; MC63_024855 [AUU33689.1]; MC63_010705 (WcaL) [AUU31376.1]; MC63_002340 [AUU30004.1]
GT5 (1): MC63_002835 [AUU30094.1]
GT8 (2): MC63_002325 [AUU30001.1]; MC63_002335 [AUU30003.1]
GT9 (3): MC63_002355 [AUU30007.1]; MC63_002350 [AUU30006.1]; MC63_002310 [AUU29998.1]
GT19 (1): MC63_021655 [AUU32986.1]
GT26 (1): MC63_001240 [AUU29831.1]
GT28 (1): MC63_022110 (MurG) [AUU33070.1]
GT30 (1): MC63_002300 [AUU29997.1]
GT35 (2): MC63_003565 [AUU30199.1]; MC63_002840 [AUU30095.1]
GT51 (3): MC63_003705 [AUU30225.1]; MC63_021825 (MrcB) [AUU33018.1]; MC63_004600 [AUU30379.1]
GT56 (1): MC63_001250 [AUU29833.1]
GT119 (2): MC63_019180 [AUU32617.1]; MC63_022115 [AUU33071.1]
GT120 (1): MC63_001245 [AUU29832.1]
GT121 (1): MC63_002345 [AUU30005.1]
GT126 (1): MC63_010760 (WzY) [AUU31385.1]
CE8 (1): MC63_019930 [AUU32729.1]
CE9 (1): MC63_019385 [AUU32646.1]
CE11 (1): MC63_022080 (LpxC) [AUU33064.1]
CEnc (1): MC63_022990 [AUU33652.1]
CBM34+GH13 (1): MC63_021020 [AUU33638.1]
CBM48+GH13 (2): MC63_002825 [AUU30092.1]; MC63_002820 [AUU30091.1]
CBM50 (4): MC63_006990 [AUU30781.1]; MC63_006440 [AUU30684.1]; MC63_012275 [AUU31584.1]; MC63_007430 [AUU30855.1]

Name of this entry: Shigella flexneri FDAARGOS_74.